# Phenylalanine metabolism - Pseudanabaena sp. ABRG5-3
KEGG pathway pser00360
Organism: Pseudanabaena sp. ABRG5-3 (Prokaryotes > Bacteria > Cyanobacteriota > Pseudanabaena)
The steps and any description are KEGG's general ones. This genome's genes are matched to them by orthology.
Class: Metabolism > Amino acid metabolism

Reactions
* Phenylpyruvate <=> L-Phenylalanine. L-Phenylalanine + 2-Oxoglutarate <=> Phenylpyruvate + L-Glutamate (R00694, EC 2.6.1.1, 2.6.1.9). Catalysed by aspartate aminotransferase: aspC (ABRG53_0135); histidinol-phosphate aminotransferase: hisC (ABRG53_2612).
